A KEGG organism pathway
Organism: Streptomyces castrisilvae (Prokaryotes > Bacteria > Actinomycetota > Streptomyces)
The steps and any description are KEGG's general ones. This genome's genes are matched to them by orthology.
Only part of this genome's gene assignments is listed here.

[Reactions]
- Digalactosyl-diacylglycerol => 1,2-Diacyl-3-beta-D-galactosyl-sn-glycerol. Digalactosyl-diacylglycerol + H2O <=> 1,2-Diacyl-3-beta-D-galactosyl-sn-glycerol + D-Galactose (R04470, EC 3.2.1.22). Catalysed by alpha-galactosidase: P8A18_02125.
- Glycerone => Glycerone phosphate. Phosphoenolpyruvate + Glycerone <=> Pyruvate + Glycerone phosphate (R01012, EC 2.7.1.121). Catalysed by phosphoenolpyruvate---glycerone phosphotransferase subunit DhaL: dhaL (P8A18_00450), dhaL (P8A18_01260); phosphoenolpyruvate---glycerone phosphotransferase subunit DhaM: P8A18_01265.
- D-Glyceraldehyde <=> D-Glycerate. D-Glyceraldehyde + NAD+ + H2O <=> D-Glycerate + NADH + H+ (R01752, EC 1.2.1.3). Catalysed by aldehyde dehydrogenase (NAD+): P8A18_21800.
- D-Glycerate => 2-Phospho-D-glycerate. D-Glycerate + ATP <=> 2-Phospho-D-glycerate + ADP (R08572, EC 2.7.1.165). Catalysed by glycerate 2-kinase: P8A18_29440.

This pathway is Glycerolipid metabolism - Streptomyces castrisilvae.
KEGG pathway scat00561
Class: Metabolism > Lipid metabolism
